# Fatty acid degradation - Labrys sp. KNU-23
KEGG pathway lne00071
Organism: Labrys sp. KNU-23 (Prokaryotes > Bacteria > Alphaproteobacteria > Labrys)
Derived from the reference map by orthology, which does not show that the pathway is active here.
Class: Metabolism > Lipid metabolism

[beta-Oxidation (module M00087, partly present)]
(1) Palmitoyl-CoA => trans-Hexadec-2-enoyl-CoA. Palmitoyl-CoA + FAD <=> trans-Hexadec-2-enoyl-CoA + FADH2 (R01279, EC 1.3.8.7). Catalysed by acyl-CoA dehydrogenase: FZC33_23955.
(2) trans-Hexadec-2-enoyl-CoA <=> (S)-3-Hydroxyhexadecanoyl-CoA. (S)-3-Hydroxyhexadecanoyl-CoA <=> trans-Hexadec-2-enoyl-CoA + H2O (R04738, EC 4.2.1.17). Catalysed by enoyl-CoA hydratase: FZC33_29600; 3-hydroxyacyl-CoA dehydrogenase / enoyl-CoA hydratase / 3-hydroxybutyryl-CoA epimerase: FZC33_25940.
(3) (S)-3-Hydroxyhexadecanoyl-CoA <=> 3-Oxopalmitoyl-CoA. (S)-3-Hydroxyhexadecanoyl-CoA + NAD+ <=> 3-Oxopalmitoyl-CoA + NADH + H+ (R04737, EC 1.1.1.35). Catalysed by 3-hydroxyacyl-CoA dehydrogenase / enoyl-CoA hydratase / 3-hydroxybutyryl-CoA epimerase: FZC33_25940.
(4) 3-Oxopalmitoyl-CoA <=> Tetradecanoyl-CoA + Acetyl-CoA. Reaction R03991. No gene is listed for this step.
(5) Tetradecanoyl-CoA => trans-Tetradec-2-enoyl-CoA. Tetradecanoyl-CoA + FAD <=> trans-Tetradec-2-enoyl-CoA + FADH2 (R03990, EC 1.3.8.7). Catalysed by acyl-CoA dehydrogenase: FZC33_23955.
(6) trans-Tetradec-2-enoyl-CoA <=> (S)-3-Hydroxytetradecanoyl-CoA. (S)-3-Hydroxytetradecanoyl-CoA <=> trans-Tetradec-2-enoyl-CoA + H2O (R04740, EC 4.2.1.17). Catalysed by enoyl-CoA hydratase: FZC33_29600; 3-hydroxyacyl-CoA dehydrogenase / enoyl-CoA hydratase / 3-hydroxybutyryl-CoA epimerase: FZC33_25940.
(7) (S)-3-Hydroxytetradecanoyl-CoA <=> 3-Oxotetradecanoyl-CoA. (S)-3-Hydroxytetradecanoyl-CoA + NAD+ <=> 3-Oxotetradecanoyl-CoA + NADH (R04739, EC 1.1.1.35). Catalysed by 3-hydroxyacyl-CoA dehydrogenase / enoyl-CoA hydratase / 3-hydroxybutyryl-CoA epimerase: FZC33_25940.
(8) 3-Oxotetradecanoyl-CoA <=> Lauroyl-CoA + Acetyl-CoA. Reaction R03858. No gene is listed for this step.
(9) Lauroyl-CoA => 2-trans-Dodecenoyl-CoA. Lauroyl-CoA + FAD <=> 2-trans-Dodecenoyl-CoA + FADH2 (R03857, EC 1.3.8.7). Catalysed by acyl-CoA dehydrogenase: FZC33_23955.
(10) 2-trans-Dodecenoyl-CoA <=> (S)-3-Hydroxydodecanoyl-CoA. (S)-3-Hydroxydodecanoyl-CoA <=> 2-trans-Dodecenoyl-CoA + H2O (R04170, EC 4.2.1.17). Catalysed by enoyl-CoA hydratase: FZC33_29600; 3-hydroxyacyl-CoA dehydrogenase / enoyl-CoA hydratase / 3-hydroxybutyryl-CoA epimerase: FZC33_25940.
(11) (S)-3-Hydroxydodecanoyl-CoA <=> 3-Oxododecanoyl-CoA. (S)-3-Hydroxydodecanoyl-CoA + NAD+ <=> 3-Oxododecanoyl-CoA + NADH + H+ (R04741, EC 1.1.1.35). Catalysed by 3-hydroxyacyl-CoA dehydrogenase / enoyl-CoA hydratase / 3-hydroxybutyryl-CoA epimerase: FZC33_25940.
(12) 3-Oxododecanoyl-CoA <=> Decanoyl-CoA + Acetyl-CoA. Reaction R04742. No gene is listed for this step.
(13) Decanoyl-CoA => trans-Dec-2-enoyl-CoA. Decanoyl-CoA + FAD <=> trans-Dec-2-enoyl-CoA + FADH2 (R04754, EC 1.3.8.7). Catalysed by acyl-CoA dehydrogenase: FZC33_23955.
(14) trans-Dec-2-enoyl-CoA <=> (S)-Hydroxydecanoyl-CoA. (S)-Hydroxydecanoyl-CoA <=> trans-Dec-2-enoyl-CoA + H2O (R04744, EC 4.2.1.17). Catalysed by enoyl-CoA hydratase: FZC33_29600; 3-hydroxyacyl-CoA dehydrogenase / enoyl-CoA hydratase / 3-hydroxybutyryl-CoA epimerase: FZC33_25940.
(15) (S)-Hydroxydecanoyl-CoA <=> 3-Oxodecanoyl-CoA. Reaction R04743. No gene is listed for this step.
(16) 3-Oxodecanoyl-CoA <=> Octanoyl-CoA + Acetyl-CoA. Reaction R03778. No gene is listed for this step.
(17) Octanoyl-CoA => trans-Oct-2-enoyl-CoA. Octanoyl-CoA + FAD <=> trans-Oct-2-enoyl-CoA + FADH2 (R03777, EC 1.3.8.7). Catalysed by acyl-CoA dehydrogenase: FZC33_23955.
(18) trans-Oct-2-enoyl-CoA <=> (S)-3-Hydroxyoctanoyl-CoA. (S)-3-Hydroxyoctanoyl-CoA <=> trans-Oct-2-enoyl-CoA + H2O (R04746, EC 4.2.1.17). Catalysed by enoyl-CoA hydratase: FZC33_29600; 3-hydroxyacyl-CoA dehydrogenase / enoyl-CoA hydratase / 3-hydroxybutyryl-CoA epimerase: FZC33_25940.
(19) (S)-3-Hydroxyoctanoyl-CoA <=> 3-Oxooctanoyl-CoA. (S)-3-Hydroxyoctanoyl-CoA + NAD+ <=> 3-Oxooctanoyl-CoA + NADH + H+ (R04745, EC 1.1.1.35). Catalysed by 3-hydroxyacyl-CoA dehydrogenase / enoyl-CoA hydratase / 3-hydroxybutyryl-CoA epimerase: FZC33_25940.
(20) 3-Oxooctanoyl-CoA <=> Hexanoyl-CoA + Acetyl-CoA. Reaction R04747. No gene is listed for this step.
(21) Hexanoyl-CoA => trans-Hex-2-enoyl-CoA. Hexanoyl-CoA + FAD <=> trans-Hex-2-enoyl-CoA + FADH2 (R04751, EC 1.3.8.7). Catalysed by acyl-CoA dehydrogenase: FZC33_23955.
(22) trans-Hex-2-enoyl-CoA <=> (S)-Hydroxyhexanoyl-CoA. (S)-Hydroxyhexanoyl-CoA <=> trans-Hex-2-enoyl-CoA + H2O (R04749, EC 4.2.1.17). Catalysed by enoyl-CoA hydratase: FZC33_29600; 3-hydroxyacyl-CoA dehydrogenase / enoyl-CoA hydratase / 3-hydroxybutyryl-CoA epimerase: FZC33_25940.
(23) (S)-Hydroxyhexanoyl-CoA <=> 3-Oxohexanoyl-CoA. (S)-Hydroxyhexanoyl-CoA + NAD+ <=> 3-Oxohexanoyl-CoA + NADH + H+ (R04748, EC 1.1.1.35). Catalysed by 3-hydroxyacyl-CoA dehydrogenase / enoyl-CoA hydratase / 3-hydroxybutyryl-CoA epimerase: FZC33_25940.
(24) 3-Oxohexanoyl-CoA <=> Butanoyl-CoA + Acetyl-CoA. Acetyl-CoA + Butanoyl-CoA <=> CoA + 3-Oxohexanoyl-CoA (R01177, EC 2.3.1.9). Catalysed by acetyl-CoA C-acetyltransferase: FZC33_28625, FZC33_21040, FZC33_25935, FZC33_29630.
(25) Butanoyl-CoA => Crotonoyl-CoA. Butanoyl-CoA + FAD <=> FADH2 + Crotonoyl-CoA (R01175, EC 1.3.8.7). Catalysed by acyl-CoA dehydrogenase: FZC33_23955.
(26) Crotonoyl-CoA <=> (S)-3-Hydroxybutanoyl-CoA. (S)-3-Hydroxybutanoyl-CoA <=> Crotonoyl-CoA + H2O (R03026, EC 4.2.1.17). Catalysed by enoyl-CoA hydratase: FZC33_29600; 3-hydroxyacyl-CoA dehydrogenase / enoyl-CoA hydratase / 3-hydroxybutyryl-CoA epimerase: FZC33_25940.
(27) (S)-3-Hydroxybutanoyl-CoA <=> Acetoacetyl-CoA. (S)-3-Hydroxybutanoyl-CoA + NAD+ <=> Acetoacetyl-CoA + NADH + H+ (R01975, EC 1.1.1.35). Catalysed by 3-hydroxyacyl-CoA dehydrogenase / enoyl-CoA hydratase / 3-hydroxybutyryl-CoA epimerase: FZC33_25940.
(28) Acetoacetyl-CoA <=> Acetyl-CoA. 2 Acetyl-CoA <=> CoA + Acetoacetyl-CoA (R00238, EC 2.3.1.9). Catalysed by acetyl-CoA C-acetyltransferase: FZC33_28625, FZC33_21040, FZC33_25935, FZC33_29630.

[Further reactions]
Hexadecanoic acid <=> Palmitoyl-CoA. ATP + Hexadecanoic acid + CoA <=> AMP + Palmitoyl-CoA + Diphosphate (R01280, EC 6.2.1.3). Catalysed by long-chain-fatty-acid---CoA ligase: FZC33_08015.
(S)-3-Hydroxybutanoyl-CoA <=> (R)-3-Hydroxybutanoyl-CoA (R03276, EC 5.1.2.3). Catalysed by 3-hydroxyacyl-CoA dehydrogenase / enoyl-CoA hydratase / 3-hydroxybutyryl-CoA epimerase: FZC33_25940.
Acyl-carrier protein + Long-chain fatty acid <=> Long-chain acyl-[acyl-carrier protein]. ATP + Long-chain fatty acid + Acyl-carrier protein <=> AMP + Diphosphate + Long-chain acyl-[acyl-carrier protein] (R01406, EC 6.2.1.20). Catalysed by acyl-[acyl-carrier-protein]-phospholipid O-acyltransferase / long-chain-fatty-acid--[acyl-carrier-protein] ligase: FZC33_29490.
Glutaryl-CoA => Crotonoyl-CoA. Glutaryl-CoA + FAD <=> FADH2 + Crotonoyl-CoA + CO2 (R02487, EC 1.3.8.6). Catalysed by glutaryl-CoA dehydrogenase: FZC33_25235.
Primary alcohol <=> Aldehyde. Primary alcohol + NAD+ <=> Aldehyde + NADH + H+ (R00623, EC 1.1.1.1). Catalysed by S-(hydroxymethyl)glutathione dehydrogenase / alcohol dehydrogenase: FZC33_24725; alcohol dehydrogenase, propanol-preferring: FZC33_01400, FZC33_02875.
Aldehyde <=> Fatty acid. Aldehyde + NAD+ + H2O <=> Fatty acid + NADH + H+ (R00631, EC 1.2.1.3). Catalysed by aldehyde dehydrogenase (NAD+): FZC33_08650, FZC33_13405, FZC33_15510, FZC33_16595, FZC33_20195.
Oxidized rubredoxin => Reduced rubredoxin. 2 Reduced rubredoxin + NAD+ + H+ <=> 2 Oxidized rubredoxin + NADH (R02000, EC 1.18.1.3). Catalysed by 3-phenylpropionate/trans-cinnamate dioxygenase ferredoxin reductase component: FZC33_06565, FZC33_30990.

[Modules complete in this genome]
beta-Oxidation, acyl-CoA synthesis (M00086)
